Organism: Desulfitobacterium hafniense DCB-2. Proteins placed by automatic annotation (unreviewed entries).

Sub-pathway: coproporphyrinogen-III from 5-aminolevulinate
Step 1 of 4: porphobilinogen synthase (EC 4.2.1.24). Genes: Dhaf_3351 (B8G2L9)
  2 5-aminolevulinate = porphobilinogen + 2 H2O + H(+) [RHEA:24064]

Pathway: protoporphyrin-IX biosynthesis (porphyrin-containing compound metabolism) in Desulfitobacterium hafniense DCB-2.
